Pyrimidine metabolism in Haemonchus contortus
Subsystem of Haecon_GEMv0.1 (haecon-GEM), a genome-scale metabolic model of Haemonchus contortus. It holds 67 reactions and 34 genes.

reaction | equation | compartment | EC | gene rule | PMID
MAR04030: ATP:CDP phosphotransferase | ADP + CTP <-> ATP + CDP | mitochondria | 2.7.4.6 | V3C99_003714 or V3C99_006384 | 132087
MAR04670: ATP:dCDP phosphotransferase | ADP + dCTP <-> ATP + dCDP | cytosol | 2.7.4.6 | V3C99_003714 or V3C99_006384 | 11768308, 2546816, 2832402
MAR04512: ATP:dCMP phosphotransferase | ADP + dCDP <-> ATP + dCMP | cytosol | 2.7.4.14 | V3C99_013510 | 10462544, 11912132
MAR04510: 2'-deoxycytidine 5'-monophosphate phosphohydrolase | dCMP + H2O -> deoxycytidine + Pi | cytosol | 3.1.3.5 | V3C99_005535 or V3C99_016449 | 11690631, 17405878, 6284244, 7999131
MAR04514: deoxycytidine aminohydrolase | deoxycytidine + H2O -> deoxyuridine + NH3 | cytosol | 3.5.4.14 | V3C99_005426 | -
MAR06623 | deoxyuridine + dGTP -> dGDP + dUMP + H+ | cytosol | 2.7.1.21 | V3C99_007351 | 11812127
MAR04644: 5,10-Methylenetetrahydrofolate:dUMP C-methyltransferase | 5,10-methylene-THF + dUMP <-> dihydrofolate + dTMP | cytosol | 2.1.1.45 | V3C99_006240 | 15375535, 15992031, 34155, 3567221, 8621617
MAR04056: thymidylate 5'-phosphohydrolase | dTMP + H2O -> Pi + thymidine | cytosol | 3.1.3.5, 3.1.3.35 | V3C99_005535 or V3C99_016449 | 14235544, 15262124, 15990964
MAR04637: ATP:dTMP phosphotransferase | ADP + dTDP <-> ATP + dTMP | cytosol | 2.7.4.12, 2.7.4.9 | V3C99_010977 | 8845311
MAR04675: ATP:dUDP phosphotransferase | ATP + dUDP -> ADP + dUTP | mitochondria | 2.7.4.6 | V3C99_003714 or V3C99_006384 | 132087
MAR04643: dUTP nucleotidohydrolase | dUTP + H2O -> dUMP + H+ + PPi | mitochondria | 3.6.1.23, 3.6.1.19 | V3C99_002302 or V3C99_013281 | 8631816
MAR06621: 2'-deoxyuridine 5'-triphosphate:oxydized-thioredoxin 2'-oxidoreductase | dUTP + H2O + oxidized thioredoxin <-> thioredoxin + UTP | mitochondria | 1.17.4.1 | (V3C99_000041 and V3C99_001910 and V3C99_014447) or (V3C99_000041 and V3C99_001910) | 6997299, 8483833
MAR06615 | dADP + dTTP <-> dATP + dTDP | mitochondria | 2.7.4.6 | V3C99_003714 or V3C99_006384 | 3026468
MAR06612 | dADP + dTDP <-> dATP + dTMP | mitochondria | 2.7.4.9 | V3C99_010977 | 8024690
MAR04484: thymidylate 5'-phosphohydrolase | dTMP + H2O -> Pi + thymidine | mitochondria | 3.1.3.5, 3.1.3.35 | V3C99_005535 or V3C99_016449 | 14235544, 15262124, 15990964
MAR08274: DTMP Kinase in Mitochondria | ATP + dTMP -> ADP + dTDP | mitochondria | - | V3C99_010977 | 17403938
MAR06616 | dADP + dTTP <-> dATP + dTDP | nucleus | 2.7.4.6 | V3C99_003714 or V3C99_006384 | 3026468
MAR06613 | dADP + dTDP <-> dATP + dTMP | nucleus | 2.7.4.9 | V3C99_010977 | 8024690
MAR03793: (R)-3-Amino-2-methylpropanoate:pyruvate aminotransferase | 2-methyl-3-oxopropanoate + alanine <-> D-3-amino-isobutanoate + pyruvate | mitochondria | 2.6.1.40 | V3C99_004601 | 5773299
MAR03931: NADPH:oxidized-thioredoxin oxidoreductase | H+ + NADPH + oxidized thioredoxin -> NADP+ + thioredoxin | cytosol | 1.8.1.9 | V3C99_001116 | 10462449, 11060283, 15110392
MAR04008: ATP:UMP phosphotransferase | ADP + UDP <-> ATP + UMP | cytosol | 2.7.4.14, 2.7.4.4 | V3C99_013510 | 10462544, 11912132, 132087, 7581800, 8867780
MAR03970: uridine 5'-monophosphate phosphohydrolase | H2O + UMP -> Pi + uridine | cytosol | 3.1.3.5 | V3C99_005535 or V3C99_016449 | -
MAR03969 | ITP + uridine -> H+ + IDP + UMP | cytosol | 2.7.1.48 | V3C99_015902 | -
MAR04579: uridine:phosphate alpha-D-ribosyltransferase | Pi + uridine <-> ribose-1-phosphate + uracil | cytosol | 2.4.2.3 | V3C99_000905 | 8339277
MAR04343: UMP:diphosphate phospho-alpha-D-ribosyltransferase | PRPP + uracil -> PPi + UMP | cytosol | 2.4.2.9 | V3C99_005604 | -
MAR04345: 5,6-Dihydrouracil:NADP+ oxidoreductase | 5,6-Dihydrouracil + NADP+ <-> H+ + NADPH + uracil | cytosol | 1.3.1.2 | V3C99_004348 | 15450176, 8429016
MAR07744: uracil hydro-lyase (adding D-ribose 5-phosphate | H2O + pseudouridine-5-phosphate <-> ribose-5-phosphate + uracil | cytosol | 4.2.1.70 | V3C99_002020 | -
MAR05299: ATP:uridine 5'-phosphotransferase | ATP + uridine -> ADP + H+ + UMP | cytosol | 2.7.1.48 | V3C99_009409 or V3C99_015902 | 11306702, 9923963
MAR05352 | dUTP + uridine -> dUDP + H+ + UMP | cytosol | 2.7.1.48 | V3C99_009409 or V3C99_015902 | 11306702, 11494055, 64250, 9923963
MAR04673: ATP:dUDP phosphotransferase | ADP + dUTP <-> ATP + dUDP | cytosol | 2.7.4.6 | V3C99_003714 or V3C99_006384 | 132087
MAR04034: HCO3-:L-glutamine amido-ligase (ADP-forming, carbamate-phosphorylating) | 2 ATP + glutamine + H2O + HCO3- -> 2 ADP + carbamoyl-phosphate + glutamate + 2 H+ + Pi | cytosol | 6.3.5.5 | V3C99_005746 | 2472341, 29209, 8089153
MAR04050: carbamoyl-phosphate:L-aspartate carbamoyltransferase | H+ + N-carbamoyl-L-aspartate + Pi <-> aspartate + carbamoyl-phosphate | cytosol | 2.1.3.2 | V3C99_005746 | 13319326, 29209
MAR04059: UDP phosphohydrolase | H2O + UDP -> H+ + Pi + UMP | endoplasmic reticulum | 3.6.1.5, 3.6.1.6 | V3C99_004584 or V3C99_005589 | 10858452
MAR04060: UDP phosphohydrolase | H2O + UDP -> H+ + Pi + UMP | extracellular | 3.6.1.5, 3.6.1.6 | V3C99_004584 or V3C99_005589 | 10858452
MAR04177: cytidine-5'-monophosphate phosphohydrolase | CMP + H2O -> cytidine + Pi | cytosol | 3.1.3.5 | V3C99_005535 or V3C99_016449 | 7479738
MAR04182: GTP:cytidine 5'-phosphotransferase | cytidine + GTP -> CMP + GDP + H+ | cytosol | 2.7.1.- | V3C99_007477 or V3C99_008847 or V3C99_017293 | -
MAR04580: Cytidine aminohydrolase | cytidine + H2O -> NH3 + uridine | cytosol | 3.5.4.5 | V3C99_005426 | 17066440, 17560270, 17640070, 17672864, 18306229
MAR04676 | cytidine + dUTP -> CMP + dUDP + H+ | cytosol | 2.7.1.48 | V3C99_009409 or V3C99_015902 | 11306702, 9923963
MAR04179: cytidine-5'-monophosphate phosphohydrolase | CMP + H2O -> cytidine + Pi | extracellular | 3.1.3.5 | V3C99_005535 or V3C99_016449 | 7479738
MAR04210: UTP:pyruvate 2-O-phosphotransferase | H+ + PEP + UDP -> pyruvate + UTP | cytosol | 2.7.1.40 | V3C99_004969 | 1009117, 7154942
MAR06627 | dTDP + H+ + PEP <-> dTTP + pyruvate | cytosol | 2.7.1.40 | V3C99_004969 | 8967971, 10585400
MAR06614 | dADP + dTTP <-> dATP + dTDP | cytosol | 2.7.4.6 | V3C99_003714 or V3C99_006384 | 3026468
MAR04635: ATP:dTDP phosphotransferase | ADP + dTTP <-> ATP + dTDP | cytosol | 2.7.4.6 | V3C99_003714 or V3C99_006384 | 132087
MAR04006: ATP:UDP phosphotransferase | ADP + UTP <-> ATP + UDP | cytosol | 2.7.4.6 | V3C99_003714 or V3C99_006384 | 132087
MAR04032: UTP:ammonia ligase (ADP-forming) | ATP + NH3 + UTP -> ADP + CTP + H+ + Pi | cytosol | 6.3.4.2 | V3C99_016132 | 10064135, 7695960, 8365402, 932036
MAR04028: ATP:CDP phosphotransferase | ADP + CTP <-> ATP + CDP | cytosol | 2.7.4.6 | V3C99_003714 or V3C99_006384 | 132087
MAR04194: UTP:L-glutamine amido-ligase (ADP-forming) | ATP + glutamine + H2O + UTP -> ADP + CTP + glutamate + 2 H+ + Pi | cytosol | 6.3.4.2 | V3C99_016132 | 16820675, 932036
MAR04211: uridine triphosphate pyrophosphohydrolase | H2O + UTP -> H+ + PPi + UMP | extracellular | 3.6.1.19 | V3C99_002302 | 15652174, 16752921, 17095758
MAR04346: 5,6-Dihydrouracil amidohydrolase | 5,6-Dihydrouracil + H2O -> 3-ureidopropionate + H+ | cytosol | 3.5.2.2 | V3C99_009811 | 2827580
MAR04470: 5,6-dihydrothymine:NAD+ oxidoreductase | H+ + NADH + thymine -> dihydrothymine + NAD+ | cytosol | 1.3.1.2 | V3C99_004348 | 1260500, 8615641
MAR04736: (R)-5,6-dihydrothymine amidohydrolase | dihydrothymine + H2O -> 3-ureidoisobutyrate + H+ | cytosol | 3.5.2.2 | V3C99_009811 | 17065093
MAR04819: (R)-3-ureidoisobutyrate amidohydrolase | 3-ureidoisobutyrate + H+ + H2O -> CO2 + D-3-amino-isobutanoate + NH3 | cytosol | 3.5.1.6 | V3C99_013517 | 10542323, 3678231, 11508704, 5773299
MAR04471: 5,6-dihydrothymine:NAD+ oxidoreductase | H+ + NADH + thymine -> dihydrothymine + NAD+ | mitochondria | 1.3.1.2 | V3C99_004348 | 1260500, 8615641
MAR04472: 5,6-Dihydrothymine:NADP+ oxidoreductase | H+ + NADPH + thymine -> dihydrothymine + NADP+ | cytosol | 1.3.1.2 | V3C99_004348 | 15450176
MAR04608: (S)-dihydroorotate amidohydrolase | (S)-dihydroorotate + H2O <-> H+ + N-carbamoyl-L-aspartate | cytosol | 3.5.2.3 | V3C99_005746 | 2903106, 4831620
MAR04575: (S)-dihydroorotate:NAD+ oxidoreductase | (S)-dihydroorotate + FMN <-> orotate + FMNH2 | cytosol | 1.3.5.2, 1.3.1.14 | V3C99_003607 | 184741, 199900, 216313, 2540819, 3733756, 6186531, 7196415, 8925840, 9179295
MAR04577: Orotidine-5'-phosphate:diphosphate phospho-alpha-D-ribosyl-transferase | orotate + PRPP -> orotidine-5-phosphate + PPi | cytosol | 2.4.2.10 | V3C99_004666 | 6338005
MAR04036: orotidine-5'-phosphate carboxy-lyase (UMP-forming) | H+ + orotidine-5-phosphate -> CO2 + UMP | cytosol | 4.1.1.23 | V3C99_004666 | 856170, 8631878, 9042911
MAR04672: dCTP aminohydrolase | dCTP + H2O -> dUTP + NH3 | cytosol | 3.5.4.13 | - | -
MAR11398: DUTP Diphosphatase | dUTP + H2O -> dUMP + H+ + PPi | cytosol | - | - | -
MAR05415: 2'-deoxyadenosine 5'-diphosphate:oxidized-thioredoxin 2'-oxidoreductase | dADP + H2O + mitooxidized thioredoxin -> ADP + mitothioredoxin | mitochondria | 1.17.4.1 | (V3C99_000041 and V3C99_001910 and V3C99_014447) or (V3C99_000041 and V3C99_001910) | 5553404, 5671058
MAR05416: 2'-deoxyguanosine 5'-diphosphate:oxidized-thioredoxin 2'-oxidoreductase | dGDP + H2O + mitooxidized thioredoxin -> GDP + mitothioredoxin | mitochondria | 1.17.4.1 | (V3C99_000041 and V3C99_001910 and V3C99_014447) or (V3C99_000041 and V3C99_001910) | 5553404, 5671058
MAR05417: NADPH:oxidized-thioredoxin oxidoreductase | H+ + mitooxidized thioredoxin + NADPH -> mitothioredoxin + NADP+ | mitochondria | 1.8.1.9 | V3C99_001116 | 5553404, 5671058
MAR06622: 2'-deoxyuridine 5'-triphosphate:oxydized-thioredoxin 2'-oxidoreductase | thioredoxin + UTP -> dUTP + H2O + oxidized thioredoxin | nucleus | 1.17.4.1 | (V3C99_000041 and V3C99_001910 and V3C99_014447) or (V3C99_000041 and V3C99_001910) | 6997299, 8483833
MAR08072 | 2-deoxy-D-ribose-1-phosphate + H2O -> deoxyribose + Pi | cytosol | - | - | -
MAR08637: Cytosine aminohydrolase | cytosine + H2O -> NH3 + uracil | cytosol | - | - | -
MAR02120: 2-Deoxyguanosine 5-Triphosphate Pyrophosphohydrolase | H2O + dGTP -> H+ + PPi + dGMP | extracellular | 3.6.1.19 | V3C99_002302 | 15652174, 16752921, 17095758

Genes: V3C99_003714, V3C99_006384, V3C99_004601, V3C99_001116, V3C99_015902, V3C99_005535, V3C99_016449, V3C99_013510, V3C99_016132, V3C99_005746, V3C99_004666, V3C99_004584, V3C99_005589, V3C99_007477, V3C99_008847, V3C99_017293, V3C99_004969, V3C99_002302, V3C99_005604, V3C99_004348, V3C99_009811, V3C99_005426, V3C99_000905, V3C99_003607, V3C99_010977, V3C99_013281, V3C99_006240, V3C99_009409, V3C99_013517, V3C99_000041, V3C99_001910, V3C99_014447, V3C99_007351, V3C99_002020